Pathway: Cationic antimicrobial peptide (CAMP) resistance - Xanthomonas indica
KEGG pathway xin01503
Organism: Xanthomonas indica (Prokaryotes > Bacteria > other Gammaproteobacteria > Xanthomonas)
The steps and any description are KEGG's general ones. This genome's genes are matched to them by orthology.
Only part of this genome's gene assignments is listed here.
Class: Human Diseases > Drug resistance: antimicrobial

Cationic antimicrobial peptides (CAMPs) play an important role in host defense against microbial infection and are key components of the innate immune response. These are found among all classes of life ranging from prokaryotes to humans. In addition to the natural peptides, thousands of synthetic variants have been produced. CAMPs weaken the integrity of the bacterial inner and outer membranes and subsequently kill bacterial cells. On the other hand, bacteria have developed a number of mechanisms against CAMPs. These resistance mechanisms include decreased affinity to CAMPs by substitution of anionic cell surface constituents with cationic molecules; biosynthesis and crosslinking of cell envelope components; external trapping mechanisms that bind or neutralize the CAMPs by direct secretion of proteins, or the release of CAMPs binding molecules from the host cell surface; membrane efflux pumps; and production of peptidases.

## Interactions and regulation (reference wiring, genes placed by orthology)
* Key: -> activation, -| inhibition, => induced expression, =| repressed expression, --- binding, -+- dissociation, ..> indirect effect, -/- lost interaction, ... state change.
* Q7W82_06845 [acrA] --- Q7W82_18400 [acrB]
* lpxA -> KDO2-lipid A

## Genes
* lpxA (Q7W82_16345): UDP-N-acetylglucosamine acyltransferase [K00677; EC 2.3.1.129]
* Q7W82_06845: efflux RND transporter periplasmic adaptor subunit [K03585]
* Q7W82_04160: response regulator transcription factor [K07660]
* mprF (Q7W82_09385): phosphatidylglycerol lysyltransferase [K14205; EC 2.3.2.3]
* Q7W82_18400: efflux RND transporter permease subunit [K18138]
